# Protein biosynthesis > ribosome biogenesis > large ribosomal subunit (LSU) > LSU proteome > component RPL6

Organism: Hordeum vulgare
Source: MapMan bin assignment (PLAZA 5.0)

Genes assigned to this bin (2):
- Horvu_MOREX_6H01G269000
- Horvu_MOREX_6H01G310700

Identifier: 17.1.2.1.4
Parent bin: Protein biosynthesis > ribosome biogenesis > large ribosomal subunit (LSU) > LSU proteome
